Organism: Salvia bowleyana
Source: MapMan bin assignment (PLAZA 5.0)

Protein kinase (2):
SalBow1G5477 SalBow4G1705

Alpha-AURORA kinase activator (1):
SalBow6G6785

SNARE vesicle fusion complex (7):
SalBow7G1707 SalBow5G5428 SalBow2G1400 SalBow8G4576 SalBow2G0246 SalBow3G1330 SalBow8G4030

Assembly protein (3):
SalBow5G2459 SalBow5G2879 SalBow5G3146

Maturation factor (1):
SalBow8G4752

Phragmoplastin (4):
SalBow5G4315, SalBow5G5211, SalBow3G2435, SalBow4G2063

MapMan bin: Cell cycle organisation > cytokinesis > cell-plate formation
Identifier: 13.4.2
Parent bin: Cell cycle organisation > cytokinesis
Child terms with annotated genes: Cell cycle organisation > cytokinesis > cell-plate formation > protein kinase (alpha-AURORA/AUR) (2); Cell cycle organisation > cytokinesis > cell-plate formation > alpha-AURORA kinase activator (TPXL2/3) (1); Cell cycle organisation > cytokinesis > cell-plate formation > SNARE cell-plate vesicle fusion complex (7); Cell cycle organisation > cytokinesis > cell-plate formation > cell-plate-SNARE assembly protein (SEC11/KEULE) (3); Cell cycle organisation > cytokinesis > cell-plate formation > cell plate maturation factor (AIR9) (1); Cell cycle organisation > cytokinesis > cell-plate formation > phragmoplastin (DRP1) (4)
